MapMan bin: Cellular respiration > oxidative phosphorylation > cytochrome c > cytochrome c protein
Species: Triticum aestivum
Database: MapMan bin assignment (PLAZA 5.0)
Identifier: 2.4.4.1
Parent bin: Cellular respiration > oxidative phosphorylation > cytochrome c

Genes assigned to this bin (8):
- LOC123056447 (cytochrome c)
- LOC123043008 (cytochrome c)
- LOC123058939 (cytochrome c)
- LOC123066091 (cytochrome c)
- LOC123075160 (cytochrome c)
- TraesCS1B03G0763200
- LOC123182072 (cytochrome c-like)
- LOC123050884 (cytochrome c)
